One subsystem of Pantoea.stewartii_4_model (LanCong07/maize), a genome-scale metabolic model of Pantoea stewartii: 10 reactions and 1 gene.
The model file names no subsystems; reactions are grouped by the subsystem or pathway that their identifiers have in BiGG, VMH, KEGG or MetaCyc, so a group may be only a fragment of its pathway.

1. Acetyl-CoA C-acetyltransferase, EC 2.3.1.9
   2 Acetyl-CoA ⇌ Acetoacetyl-CoA + Coenzyme A  (cytosol)

2. Acyl-CoA dehydrogenase (hexanoyl-CoA), EC 1.3.99.3
   Flavin adenine dinucleotide oxidized + Hexanoyl-CoA (n-C6:0CoA) ⇌ Flavin adenine dinucleotide reduced + Trans-Hex-2-enoyl-CoA  (cytosol)
   Genes: bin2_fa_2

3. Acyl-CoA dehydrogenase (octanoyl-CoA), EC 1.3.3.6, 1.3.8.7, 1.3.8.8, 1.3.99.-, 1.3.99.3
   Flavin adenine dinucleotide oxidized + Octanoyl-CoA (n-C8:0CoA) ⇌ Flavin adenine dinucleotide reduced + Trans-Oct-2-enoyl-CoA  (cytosol)
   Genes: bin2_fa_2

4. Acyl-CoA dehydrogenase (decanoyl-CoA), EC 1.3.99.3
   Decanoyl-CoA (n-C10:0CoA) + Flavin adenine dinucleotide oxidized ⇌ Trans-Dec-2-enoyl-CoA + Flavin adenine dinucleotide reduced  (cytosol)
   Genes: bin2_fa_2

5. Acyl-CoA dehydrogenase (dodecanoyl-CoA), EC 1.3.3.6, 1.3.8.7, 1.3.8.8, 1.3.99.-, 1.3.99.3
   Dodecanoyl-CoA (n-C12:0CoA) + Flavin adenine dinucleotide oxidized ⇌ Trans-Dodec-2-enoyl-CoA + Flavin adenine dinucleotide reduced  (cytosol)
   Genes: bin2_fa_2

6. Acyl-CoA dehydrogenase (tetradecanoyl-CoA), EC 1.3.3.6, 1.3.8.7, 1.3.8.8, 1.3.8.9, 1.3.99.-, 1.3.99.3
   Flavin adenine dinucleotide oxidized + Tetradecanoyl-CoA (n-C14:0CoA) ⇌ Flavin adenine dinucleotide reduced + Trans-Tetradec-2-enoyl-CoA  (cytosol)
   Genes: bin2_fa_2

7. Acyl-CoA dehydrogenase (hexadecanoyl-CoA), EC 1.3.3.6, 1.3.8.7, 1.3.8.8, 1.3.8.9, 1.3.99.-, 1.3.99.3
   Flavin adenine dinucleotide oxidized + Palmitoyl-CoA (n-C16:0CoA) ⇌ Flavin adenine dinucleotide reduced + Trans-Hexadec-2-enoyl-CoA  (cytosol)
   Genes: bin2_fa_2

8. Acyl-CoA dehydrogenase (octadecanoyl-CoA)
   Flavin adenine dinucleotide oxidized + Stearoyl-CoA (n-C18:0CoA) ⇌ Flavin adenine dinucleotide reduced + Trans-Octadec-2-enoyl-CoA  (cytosol)
   Genes: bin2_fa_2

9. Acyl-CoA dehydrogenase (butanoyl-CoA), EC 1.3.3.6, 1.3.8.1, 1.3.8.7, 1.3.99.-, 1.3.99.3
   Butanoyl-CoA + Flavin adenine dinucleotide oxidized → Crotonoyl-CoA + Flavin adenine dinucleotide reduced  (cytosol)
   Genes: bin2_fa_2

10. Acyl-CoA dehydrogenase (butanoyl-CoA)
   Crotonoyl-CoA + Flavin adenine dinucleotide reduced → Butanoyl-CoA + Flavin adenine dinucleotide oxidized  (cytosol)

Subsystem: Membrane Lipid Metabolism